Pentose phosphate pathway in Nocardioides terrae CGMCC 1 7056
Subsystem of EMBL GEMs Nocardioides terrae CGMCC 1 7056, a genome-scale metabolic model of Nocardioides terrae CGMCC 1 7056. It holds 11 reactions and 12 genes.
The model file names no subsystems; reactions are grouped by the subsystem or pathway that their identifiers have in BiGG, VMH, KEGG or MetaCyc, so a group may be only a fragment of its pathway.

1. Beta-D-Glucose-6-phosphate NADP+ 1-oxoreductase (G6PBDH), EC 1.1.1.49
   NADP+ + Beta D glucose 6 phosphate -> 6-phospho-D-glucono-1,5-lactone + H+ + NADPH  (cytosol)
   Genes: WP_091124292.1 or WP_091126742.1

2. Glucose 6-phosphate dehydrogenase (G6PDH2r), EC 1.1.1.49
   D-Glucose 6-phosphate + NADP+ <-> 6-phospho-D-glucono-1,5-lactone + H+ + NADPH  (cytosol)
   Genes: WP_091122231.1 or WP_091124292.1 or WP_091126742.1

3. 6-phosphogluconolactonase (PGL), EC 3.1.1.31
   6-phospho-D-glucono-1,5-lactone + H2O -> 6-Phospho-D-gluconate + H+  (cytosol)
   Genes: WP_091123656.1

4. 6-phosphogluconate dehydratase (EDD), EC 4.2.1.12
   6-Phospho-D-gluconate -> 2-Dehydro-3-deoxy-D-gluconate 6-phosphate + H2O  (cytosol)
   Genes: WP_091124139.1

5. 2-dehydro-3-deoxy-phosphogluconate aldolase (EDA), EC 4.1.2.55
   2-Dehydro-3-deoxy-D-gluconate 6-phosphate -> Glyceraldehyde 3-phosphate + Pyruvate  (cytosol)
   Genes: WP_091124289.1

6. Transaldolase (TALA), EC 2.2.1.2
   Glyceraldehyde 3-phosphate + Sedoheptulose 7-phosphate <-> D-Erythrose 4-phosphate + D-Fructose 6-phosphate  (cytosol)
   Genes: WP_091123652.1

7. Transketolase (TKT2), EC 2.2.1.1
   D-Erythrose 4-phosphate + D-Xylulose 5-phosphate <-> D-Fructose 6-phosphate + Glyceraldehyde 3-phosphate  (cytosol)
   Genes: WP_091123650.1

8. Transketolase (TKT1), EC 2.2.1.1
   Alpha-D-Ribose 5-phosphate + D-Xylulose 5-phosphate <-> Glyceraldehyde 3-phosphate + Sedoheptulose 7-phosphate  (cytosol)
   Genes: WP_091123650.1

9. Phosphogluconate dehydrogenase (GND), EC 1.1.1.44
   6-Phospho-D-gluconate + NADP+ -> CO2 + NADPH + D-Ribulose 5-phosphate  (cytosol)
   Genes: WP_091122540.1 or WP_091126046.1

10. Ribulose 5-phosphate 3-epimerase (RPE), EC 5.1.3.1
   D-Ribulose 5-phosphate <-> D-Xylulose 5-phosphate  (cytosol)
   Genes: WP_091125261.1

11. Ribose-5-phosphate isomerase (RPI), EC 5.3.1.6
   Alpha-D-Ribose 5-phosphate <-> D-Ribulose 5-phosphate  (cytosol)
   Genes: WP_091125436.1

Genes: WP_091124289.1, WP_091124139.1, WP_091124292.1, WP_091126742.1, WP_091122231.1, WP_091122540.1, WP_091126046.1, WP_091123656.1, WP_091125261.1, WP_091125436.1, WP_091123652.1, WP_091123650.1